Organism: Capsicum annuum
Source: MapMan bin assignment (PLAZA 5.0)

Genes assigned to this bin (5):
CAN.G1001.14, CAN.G1839.8, CAN.G1001.18, CAN.G6400.1, CAN.G553.11

MapMan bin: Protein biosynthesis > ribosome biogenesis > small ribosomal subunit (SSU) > SSU processome > pre-40S ribosomal subunit nuclear assembly > assembly factor (FAP7)
Identifier: 17.1.3.2.1.15
Parent bin: Protein biosynthesis > ribosome biogenesis > small ribosomal subunit (SSU) > SSU processome > pre-40S ribosomal subunit nuclear assembly
